Col6a3
Organism: Rattus norvegicus (translated from human by orthology)
Evidence: text mining, prediction, high-throughput screens or automatic expansion of pathway diagrams; not curated as such by hand
Identifier: A0A8I6AHL9

Text-mined or predicted regulation:
1. Transcription factors without a cited paper, each regulates transcription of Col6a3: A0A0A0MY02 [ReMap, DoRothEA confidence D]; A0A8I5ZMQ8, Gata2 [ENCODE-distal, PAZAR, DoRothEA confidence D]; Egr1, Esr1, Foxa1, Gata3, Prdm14, Runx1, Tal1, Tfap2c, Tp53 [PAZAR, DoRothEA confidence D]; Ep300, Fos, Jun, Rad21, Sp1 [ENCODE-distal]; Ets1, Spi1 [ARACNe-GTEx, PAZAR, DoRothEA confidence D]